S-adenosyl-L-methionine biosynthesis in Natronorubrum sediminis

Class: Amino-acid biosynthesis. Proteins placed by automatic annotation (unreviewed entries).

Sub-pathway: S-adenosyl-L-methionine from L-methionine
Step 1 of 1: methionine adenosyltransferase (EC 2.5.1.6). Genes: mat (SAMN04487967_0171, A0A1H6FLG7)
  L-methionine + ATP + H2O = S-adenosyl-L-methionine + phosphate + diphosphate [RHEA:21080]
